Organism: Thaumasiovibrio subtropicus C4V358, genome GCF_019703835.1 (Gammaproteobacteria); 9 of 37 orthologous groups of one pathway present.

- FlgN, Flagellar biosynthesis/type III secretory pathway chaperone FlgN (COG3418): TSUB_RS04180 (WP_087021595.1, 140 aa)
- MltE, Lytic murein transglycosylase or regulatory protein (may contain LysM/invasin domain), includes type III secretion system proteins IagB/IpgF/YsaH (COG0741): TSUB_RS13410 (WP_159064923.1, 653 aa), TSUB_RS13660 (WP_087022021.1, 376 aa)
- SctG, Type III secretion system pilotin YscW/InvH/MxiM, SctG/YbaY family (COG3126): TSUB_RS04985 (WP_087019881.1, 139 aa)
- SctL, Flagellar biosynthesis/Type III secretion system stator protein FliH/YscL/OrgB/HrpE, SctL family (COG1317): TSUB_RS04320 (WP_087021518.1, 267 aa)
- SctN, Flagellar biosynthesis/Type III secretion system ATPase FliI/YscN/InvC/EscN, SctN family (COG1157): TSUB_RS04325 (WP_087021515.1, 442 aa)
- SctQ, Flagellar biosynthesis/Type III secretion system protein FliN/YscQ/SpaO/HrcQ, SctQ family (COG1886): TSUB_RS04350 (WP_087021501.1, 131 aa)
- YlqH, Type III secretion system substrate exporter, FlhB-like (COG2257): TSUB_RS04440 (WP_202819756.1, 91 aa)
- YopH, Type III secretion system effector, protein-tyrosine-phosphatase YopH (COG5599): TSUB_RS10040 (WP_087017218.1, 262 aa)
- YopM, Type III secretion system effector YopM, contains leucine-rich repeats (COG4886): TSUB_RS08095 (WP_159065054.1, 425 aa), TSUB_RS08100 (WP_221274582.1, 211 aa), TSUB_RS17395 (WP_087024866.1, 633 aa), TSUB_RS20540 (WP_159064790.1, 801 aa), TSUB_RS20545 (WP_087017124.1, 813 aa), TSUB_RS20550 (WP_087017122.1, 1102 aa), TSUB_RS20555 (WP_087017120.1, 652 aa), TSUB_RS20560 (WP_087017118.1, 194 aa), TSUB_RS22300 (WP_221274608.1, 401 aa), TSUB_RS22310 (WP_221274609.1, 347 aa)
Not found in this genome: LcrH (COG6021), LcrQ (COG6030), SctA (COG6009), SctB (COG6010), SctD (COG6011), SctE (COG5613), SctF (COG6012), SctI (COG6013), SctJ (COG4669), SctK (COG6014), SctO (COG6015), SctP (COG6016), SctR (COG4790), SctS (COG4794), SctT (COG4791), SctU (COG4792), SctV (COG4789), SctW (COG6017), SycN (COG6023), TyeA (COG6024), YopE (COG6025), YopP (COG6026), YopR (COG6028), YopT (COG6029), YscB (COG6020), YscE (COG6019), YscG (COG6018), YscX (COG6022)

Pathway or system: Type III secretion system.
